Pyridoxine 5'-phosphate biosynthesis in Oceaniovalibus guishaninsula JLT2003

Class: Cofactor biosynthesis. Proteins placed by automatic annotation (unreviewed entries).

Sub-pathway: pyridoxine 5'-phosphate from D-erythrose 4-phosphate
Step 4 of 5: 4-hydroxythreonine-4-phosphate dehydrogenase (EC 1.1.1.262). Genes: pdxA (OCGS_0042, K2GTD2)
  4-(phosphooxy)-L-threonine + NAD(+) = 3-amino-2-oxopropyl phosphate + CO2 + NADH [RHEA:32275]
Step 5 of 5: pyridoxine 5'-phosphate synthase (EC 2.6.99.2). Genes: pdxJ (OCGS_1602, K2GN52)
  3-amino-2-oxopropyl phosphate + 1-deoxy-D-xylulose 5-phosphate = pyridoxine 5'-phosphate + phosphate + 2 H2O + H(+) [RHEA:15265]
